Organism: Cohnella fermenti. Proteins placed by automatic annotation (unreviewed entries).

Member: dTDP-4-dehydrorhamnose 3,5-epimerase (EC 5.1.3.13). Genes: rfbC (E6C55_10235, A0A4S4BZU1)
  dTDP-4-dehydro-6-deoxy-alpha-D-glucose = dTDP-4-dehydro-beta-L-rhamnose [RHEA:16969]
Other members. Genes: E6C55_29620 (A0A4S4BG44), rfbD (E6C55_24125, A0A4S4BJ80), rfbD (E6C55_10225, A0A4S4BZT6)

Pathway: dTDP-L-rhamnose biosynthesis (carbohydrate biosynthesis) in Cohnella fermenti.
